Pyrimidine degradation in Anabaena cylindrica PCC 7122

Genome GCF_000317695.1 (Cyanobacteriota); 6 of 7 orthologous groups present.

- SsuD, Pyrimidine monooxygenase RutA (COG2141; EC 1.14.99.46): ANACY_RS06280 (WP_015213454.1, 404 aa), ANACY_RS06520 (WP_015213496.1, 447 aa), ANACY_RS06525 (WP_015213497.1, 454 aa), ANACY_RS24360 (WP_015216894.1, 333 aa)
  (1) uracil + FMNH2 + NADH + O2 = (Z)-3-ureidoacrylate + FMN + NAD(+) + H2O + H(+). (2) thymine + FMNH2 + NADH + O2 = (Z)-2-methylureidoacrylate + FMN + NAD(+) + H2O + H(+)
- PncA, Ureidoacrylate amidohydrolase (COG1335; EC 3.5.1.110): ANACY_RS16800 (WP_015215414.1, 257 aa)
  (1) (Z)-3-ureidoacrylate + H2O + H(+) = (Z)-3-aminoacrylate + NH4(+) + CO2. (2) (Z)-2-methylureidoacrylate + H2O + H(+) = (Z)-2-methylaminoacrylate + NH4(+) + CO2
- RidA, Enamine deaminase RidA (COG0251; EC 3.5.99.10): ANACY_RS13190 (WP_015214735.1, 440 aa)
  (1) 2-iminobutanoate + H2O = 2-oxobutanoate + NH4(+). (2) 2-iminopropanoate + H2O = pyruvate + NH4(+)
- NfnB, Malonic semialdehyde reductase (COG0778; EC 1.1.1.298): ANACY_RS06240 (WP_015213447.1, 273 aa), ANACY_RS11065 (WP_015214330.1, 428 aa), ANACY_RS11775 (WP_015214465.1, 510 aa), ANACY_RS13820 (WP_015214853.1, 195 aa)
  3-hydroxypropanoate + NADP(+) = 3-oxopropanoate + NADPH + H(+)
- YdfG, 3-hydroxy acid dehydrogenase (COG4221; 1.1.1.298;EC 1.1.1.381): ANACY_RS06315 (WP_042465771.1, 249 aa), ANACY_RS08420 (WP_015213856.1, 234 aa), ANACY_RS15080 (WP_015215086.1, 240 aa), ANACY_RS15520 (WP_042465063.1, 263 aa), ANACY_RS26710 (WP_015217355.1, 247 aa), ANACY_RS26860 (WP_015217387.1, 1414 aa)
  3-hydroxypropanoate + NADP(+) = 3-oxopropanoate + NADPH + H(+); L-allo-threonine + NADP(+) = aminoacetone + CO2 + NADPH
- RutF, NADH-flavin reductase (COG1853; EC 1.5.1.42): ANACY_RS08140 (WP_042465863.1, 570 aa), ANACY_RS08145 (WP_015213802.1, 572 aa), ANACY_RS13050 (WP_015214707.1, 569 aa), ANACY_RS13055 (WP_015214708.1, 582 aa)
  FMNH2 + NAD(+) = FMN + NADH + 2 H(+)
Not found in this genome: UraA (COG2233)
